Reactions with no subsystem in unclassified Lachnoclostridium (metagenomic species pangenome msp_0254) (part 1 of 3)
Subsystem of Gut microbiome atlas model msp_0254, a genome-scale metabolic model of unclassified Lachnoclostridium (metagenomic species pangenome msp_0254). It holds 466 reactions.

1. 4-(4-Deoxy-beta-D-gluc-4-enuronosyl)-D-galacturonate lyase (rxn00047), EC 4.2.2.6
   4-(4-Deoxy-beta-D-gluc-4-enuronosyl)-D-galacturonate → 2 5-Dehydro-4-deoxy-D-glucuronate  (cytosol)

2. CoA:NAD+ oxidoreductase (rxn00067), EC 1.8.1.14
   NADH + H+ + CoA-disulfide → NAD + 2 CoA  (cytosol)

3. Triphosphate phosphohydrolase (rxn00106), EC 3.6.1.25, 3.6.1.1
   Phosphate + PPi → H2O + Triphosphate  (cytosol)

4. ATP:polyphosphate phosphotransferase (rxn00104), EC 2.7.4.1
   ADP + H+ + Triphosphate → ATP + PPi  (cytosol)

5. adenylate kinase (Inorganic triphosphate) (rxn10052), EC 2.7.4.3
   AMP + H+ + Triphosphate ⇌ ADP + PPi  (cytosol)

6. Adenosine 3',5'-bisphosphate 3'(2')-phosphohydrolase (rxn00137), EC 3.1.3.7
   H2O + Adenosine 3-5-bisphosphate → Phosphate + AMP + H+  (cytosol)

7. S-Adenosyl-L-homocysteine aminohydrolase (rxn00142), EC 3.5.4.28
   NH3 + S-Inosyl-L-homocysteine → H2O + S-Adenosyl-homocysteine + H+  (cytosol)

8. S-Adenosyl-L-methionine:uroporphyrin-III C-methyltransferase (rxn02776), EC 2.1.1.107
   2 S-Adenosyl-L-methionine + 2 H+ + Uroporphyrin III ⇌ 2 S-Adenosyl-homocysteine + Sirohydrochlorin  (cytosol)

9. S-adenosyl-L-methionine:cobalt-factor-II C20-methyltransferase (rxn04046), EC 2.1.1.151
   S-Adenosyl-L-methionine + Cobalt-precorrin 2 ⇌ S-Adenosyl-homocysteine + H+ + Cobalt-precorrin 3  (cytosol)

10. uroporphyrinogen methyltransferase (rxn09557), EC 2.1.1.107
   2 S-Adenosyl-L-methionine + UroporphyrinogenIII ⇌ 2 S-Adenosyl-homocysteine + 4 H+ + Sirohydrochlorin  (cytosol)

11. S-adenosyl-L-methionine:dTDP-3-amino-3,4,6-trideoxy-D-glucoseN-methyltransferase (dTDP-D-desosamine-forming) (rxn14328), EC 2.1.1.-
   2 S-Adenosyl-L-methionine + dTDP-3-amino-3,4,6-trideoxy-D-glucose ⇌ 2 S-Adenosyl-homocysteine + dTDP-alpha-D-desosamine  (cytosol)

12. sirohydrochlorin ferrochelatase (rxn12221)
   Fe2+ + Sirohydrochlorin ⇌ 2 H+ + Siroheme  (cytosol)

13. Biomass_Bacteria
   54.613 H2O + 59.98 ATP + 0.001787 NAD + 4.5e-05 NADH + 0.000335 NADPH + 0.000112 NADP + 0.000168 CoA + 0.01128 NH3 + 0.000223 FAD + 0.000223 Pyridoxal phosphate + 0.000223 S-Adenosyl-L-methionine + 0.000279 Acetyl-CoA + 0.2557 L-Glutamate + 0.000223 Heme + 0.003008 Mn2+ + 0.5953 Glycine + 0.003008 Zn2+ + 0.4991 L-Alanine + 0.2091 GTP + 0.3334 L-Lysine + 0.2342 L-Aspartate + 0.000223 GSH + 0.00376 Sulfate + 0.2874 L-Arginine + 0.1298 CTP + 0.2557 L-Glutamine + 0.2097 L-Serine + 0.000223 TPP + 0.003008 Cu2+ + 0.1493 L-Methionine + 0.1401 UTP + 0.004512 Ca2+ + 0.05523 L-Tryptophan + 0.18 L-Phenylalanine + 0.134 L-Tyrosine + 3.1e-05 Malonyl-CoA + 9.8e-05 Succinyl-CoA + 0.08899 L-Cysteine + 0.000223 Tetrahydrofolate + 0.004512 Cl- + 0.4378 L-Leucine + 0.02481 dATP + 0.03327 Putrescine + 0.0921 L-Histidine + 0.000223 5-10-Methylenetetrahydrofolate + 0.2148 L-Proline + 0.2342 L-Asparagine + 0.003008 Co2+ + 0.4119 L-Valine + 0.2465 L-Threonine + 0.000223 10-Formyltetrahydrofolate + 0.000223 Chorismate + 0.000223 Riboflavin + 0.02561 dGTP + 0.007519 Mg + 0.006744 Spermidine + 0.2823 L-Isoleucine + 0.000223 5-Methyltetrahydrofolate + 0.02561 dCTP + 0.02481 TTP + 0.000223 Siroheme + 5.5e-05 Bactoprenyl diphosphate + 0.006767 Fe2+ + 0.006767 fe3 + 0.001345 two linked disacharide tripeptide murein units (uncrosslinked, middle of chain) + 0.000605 two disacharide linked murein units, tripeptide crosslinked tetrapeptide (A2pm->D-ala) (middle of chain) + 0.005381 two linked disacharide tetrapeptide murein units (uncrosslinked, middle of chain) + 0.005448 two disacharide linked murein units, tetrapeptide corsslinked tetrapeptide (A2pm->D-ala) (middle of chain) + 0.000673 three disacharide linked murein units (tetrapeptide crosslinked tetrapeptide (A2pm->D-ala) & tetrapeptide corsslinked tetrapeptide (A2pm->D-ala)) (middle of chain) → 59.81 ADP + 58.8062 Phosphate + 0.7498 PPi + 59.81 H+ + Biomass  (cytosol)

14. 2,3-Diaminopropionate ammonia-lyase (rxn00144), EC 4.3.1.15
   H2O + H+ + 2,3-Diaminopropionate → 2 NH3 + Pyruvate  (cytosol)

15. Cystathionine L-homocysteine-lyase (deaminating) (rxn00950), EC 4.4.1.8
   H2O + Cystathionine ⇌ NH3 + Pyruvate + Homocysteine  (cytosol)

16. 2-Acetolactate pyruvate-lyase (carboxylating) (rxn02185), EC 2.2.1.6
   TPP + ALCTT ⇌ Pyruvate + 2-Hydroxyethyl-ThPP  (cytosol)

17. (2S)-2-{[1-(R)-carboxyethyl]amino}pentanoate dehydrogenase (NAD+, (rxn02650), EC 1.5.1.28
   NADH + Pyruvate + H+ + L-Norvaline → H2O + NAD + (2S)-2-{[1-(R)-Carboxyethyl]amino}pentanoate  (cytosol)

18. rxn05938, EC 1.2.7.1
   CoA + Pyruvate + Oxidizedferredoxin → CO2 + Acetyl-CoA + H+ + Reducedferredoxin  (cytosol)

19. Acetyl-CoA:citrate CoA-transferase (rxn00972), EC 2.8.3.10
   Acetyl-CoA + Citrate ⇌ Acetate + (3S)-Citryl-CoA  (cytosol)

20. Acetate:citrate-(pro-3S)-lyase(thiol-form) ligase (AMP-forming) (rxn06694), EC 6.2.1.22
   ATP + Acetate + H+ + Citrate (pro-3S)-lyase (thiol form) ⇌ PPi + AMP + Citrate (pro-3S)-lyase (acetyl form)  (cytosol)

21. Acetyl-CoA:maltose O-acetyltransferase (rxn01133), EC 2.3.1.79
   Acetyl-CoA + Maltose → CoA + Acetyl-maltose  (cytosol)

22. Acetyl-CoA:kanamycin-B N6'-acetyltransferase (rxn01379), EC 2.3.1.82
   Acetyl-CoA + Bekanamycin → CoA + H+ + N6'-Acetylkanamycin-B  (cytosol)

23. dTDP-4-acetamido-4,6-dideoxy-D-glucose:2-oxoglutarate (rxn01998), EC 2.6.1.33
   CoA + 2-Oxoglutarate + H+ + dTDP-4-acetamido-4,6-dideoxy-D-glucose ⇌ Acetyl-CoA + L-Glutamate + dTDP-4-oxo-6-deoxy-D-glucose  (cytosol)

24. Acyl-CoA:beta-D-galactoside 6-acetyltransferase (rxn06190), EC 2.3.1.18
   Acetyl-CoA + beta-D-Galactoside → CoA + 6-Acetyl-beta-D-galactoside  (cytosol)

25. Acetyl-CoA:2-deoxystreptamine-antibiotic N3'-acetyltransferase (rxn06660), EC 2.3.1.81
   Acetyl-CoA + 2-Deoxystreptamine antibiotic → CoA + N3'-Acetyl-2-deoxystreptamine antibiotic  (cytosol)

26. Acetyl-CoA:carbon-dioxide ligase (ADP-forming) (rxn06673), EC 6.4.1.2
   Acetyl-CoA + Carboxybiotin-carboxyl-carrier protein → Malonyl-CoA + Holo-[carboxylase]  (cytosol)

27. fatty acyl-CoA synthase (n-C8:0CoA), lumped reaction (rxn09421), EC 2.3.1.86
   6 NADPH + Acetyl-CoA + 9 H+ + 3 Malonyl-CoA → 3 H2O + 6 NADP + 3 CoA + 3 CO2 + Octanoyl-CoA  (cytosol)

28. fatty acyl-CoA synthase (n-C10:0CoA) (rxn09441), EC 2.3.1.86
   2 NADPH + 3 H+ + Malonyl-CoA + Octanoyl-CoA → H2O + 2 NADP + CoA + CO2 + Decanoyl-CoA  (cytosol)

29. fatty-acyl-CoA synthase (n-C12:0CoA) (rxn09438), EC 2.3.1.86
   2 NADPH + 3 H+ + Malonyl-CoA + Decanoyl-CoA → H2O + 2 NADP + CoA + CO2 + Lauroyl-CoA  (cytosol)

30. fatty-acyl-CoA synthase (n-C14:0CoA) (rxn09435), EC 2.3.1.86
   2 NADPH + 3 H+ + Malonyl-CoA + Lauroyl-CoA → H2O + 2 NADP + CoA + CO2 + Myristoyl-CoA  (cytosol)

31. G3POA_BS (rxn05269), EC 2.3.1.15
   Glycerol-3-phosphate + 0.1 Palmitoyl-CoA + 0.03 strcoa + 0.03 Myristoyl-CoA + 0.07 fa11coa + 0.17 fa12coa + 0.01 fa1coa + 0.2 fa3coa + 0.34 fa4coa + 0.05 fa6coa ⇌ CoA + 0.01 1ag3p_BS  (cytosol)

32. glycerol-3-phosphate O-acyltransferase (rxn10410), EC 2.3.1.15
   Glycerol-3-phosphate + 0.1 Palmitoyl-CoA + 0.03 strcoa + 0.03 Myristoyl-CoA + 0.07 Iso-C17:0 CoA + 0.17 Anteiso-C17:0 CoA + 0.01 Iso-C14:0 CoA + 0.2 Iso-C15:0 CoA + 0.34 Anteiso-C15:0 CoA + 0.05 Iso-C16:0 CoA ⇌ CoA + 0.01 1ag3p_BS  (cytosol)

33. tetradecanoyl-ACP:[acyl-carrier-protein] transferase (rxn05457), EC 2.3.1.1
   CoA + Myristoyl-ACP ⇌ Myristoyl-CoA + ACP  (cytosol)

34. fatty-acyl-CoA synthase (n-C16:0CoA) (rxn09431), EC 2.3.1.86
   2 NADPH + 3 H+ + Malonyl-CoA + Myristoyl-CoA → H2O + 2 NADP + CoA + CO2 + Palmitoyl-CoA  (cytosol)

35. fatty-acyl-CoA synthase (n-C18:0CoA) (rxn09427), EC 2.3.1.86
   2 NADPH + 3 H+ + Malonyl-CoA + Palmitoyl-CoA → H2O + 2 NADP + CoA + CO2 + strcoa  (cytosol)

36. stearoyl-1-acylglycerol-3-phosphate O-acyltransferase (rxn10213), EC 2.3.1.51
   strcoa + 1-octadecanoyl-sn-glycerol 3-phosphate → CoA + 1,2-dioctadecanoyl-sn-glycerol 3-phosphate  (cytosol)

37. CDP-diacylglycerol synthetase (n-C18:0) (rxn08311), EC 2.7.7.41
   CTP + 1,2-dioctadecanoyl-sn-glycerol 3-phosphate ⇌ PPi + CDP-1,2-dioctadecanoylglycerol  (cytosol)

38. Phosphatidylglycerol synthase (n-C18:0) (rxn09113), EC 2.7.8.5
   Glycerol-3-phosphate + CDP-1,2-dioctadecanoylglycerol ⇌ CMP + Phosphatidylglycerophosphate dioctadecanoyl  (cytosol)

39. palmitoyl-glycerol-3-phosphate O-acyltransferase (rxn10202), EC 2.3.1.15
   Glycerol-3-phosphate + Palmitoyl-CoA → CoA + 1-hexadecanoyl-sn-glycerol 3-phosphate  (cytosol)

40. 1-hexadecanoyl-sn-glycerol 3-phosphate O-acyltransferase (n-C16:0) (rxn08086), EC 2.3.1.51
   Palmitoyl-ACP + 1-hexadecanoyl-sn-glycerol 3-phosphate → ACP + 1,2-dihexadecanoyl-sn-glycerol 3-phosphate  (cytosol)

41. 1-tetradec-7-enoyl-sn-glycerol 3-phosphate O-acyltransferase (n-C14:1) (rxn08085), EC 2.3.1.51
   Tetradecenoyl-ACP + 1-tetradec-7-enoyl-sn-glycerol 3-phosphate ⇌ ACP + 1,2-ditetradec-7-enoyl-sn-glycerol 3-phosphate  (cytosol)

42. 1-octadec-7-enoyl-sn-glycerol 3-phosphate O-acyltransferase (n-C18:1) (rxn08089), EC 2.3.1.51
   Octadecenoyl-ACP + 1-octadec-11-enoyl-sn-glycerol 3-phosphate ⇌ ACP + 1,2-dioctadec-11-enoyl-sn-glycerol 3-phosphate  (cytosol)

43. glycerol-3-phosphate acyltransferase (C14:1) (rxn08548), EC 2.3.1.15
   Glycerol-3-phosphate + Tetradecenoyl-ACP ⇌ ACP + 1-tetradec-7-enoyl-sn-glycerol 3-phosphate  (cytosol)

44. glycerol-3-phosphate acyltransferase (C18:1) (rxn08552), EC 2.3.1.15
   Glycerol-3-phosphate + Octadecenoyl-ACP ⇌ ACP + 1-octadec-11-enoyl-sn-glycerol 3-phosphate  (cytosol)

45. Lysophospholipase L1 (2-acylglycerophosphotidate, n-C18:1) (periplasm) (rxn08802), EC 3.1.1.5
   H2O + 1-octadec-11-enoyl-sn-glycerol 3-phosphate → H+ + Glycerol-3-phosphate + octadecenoate  (cytosol)

46. glycerol-3-phosphate acyltransferase (C12:0) (rxn08546), EC 2.3.1.15
   Glycerol-3-phosphate + Dodecanoyl-ACP → ACP + 1-dodecanoyl-sn-glycerol 3-phosphate  (cytosol)

47. 1-tetradecanoyl-sn-glycerol 3-phosphate O-acyltransferase (n-C12:0) (rxn08083), EC 2.3.1.51
   Dodecanoyl-ACP + 1-dodecanoyl-sn-glycerol 3-phosphate → ACP + 1,2-didodecanoyl-sn-glycerol 3-phosphate  (cytosol)

48. CDP-diacylglycerol synthetase (n-C12:0) (rxn08306), EC 2.7.7.41
   CTP + 1,2-didodecanoyl-sn-glycerol 3-phosphate ⇌ PPi + CDP-1,2-didodecanoylglycerol  (cytosol)

49. Phosphatidylglycerol synthase (n-C12:0) (rxn09108), EC 2.7.8.5
   Glycerol-3-phosphate + CDP-1,2-didodecanoylglycerol ⇌ CMP + Phosphatidylglycerophosphate didodecanoyl  (cytosol)

50. Lysophospholipase L1 (2-acylglycerophosphotidate, n-C12:0) (periplasm) (rxn08796), EC 3.1.1.5
   H2O + 1-dodecanoyl-sn-glycerol 3-phosphate → H+ + Glycerol-3-phosphate + ddca  (cytosol)

51. glycerol-3-phosphate acyltransferase (C14:0) (rxn08547), EC 2.3.1.15
   Glycerol-3-phosphate + Myristoyl-ACP → ACP + 1-tetradecanoyl-sn-glycerol 3-phosphate  (cytosol)

52. 1-tetradecanoyl-sn-glycerol 3-phosphate O-acyltransferase (n-C14:0) (rxn08084), EC 2.3.1.51
   Myristoyl-ACP + 1-tetradecanoyl-sn-glycerol 3-phosphate → ACP + 1,2-ditetradecanoyl-sn-glycerol 3-phosphate  (cytosol)

53. CDP-diacylglycerol synthetase (n-C14:0) (rxn08307), EC 2.7.7.41
   CTP + 1,2-ditetradecanoyl-sn-glycerol 3-phosphate ⇌ PPi + CDP-1,2-ditetradecanoylglycerol  (cytosol)

54. Phosphatidylglycerol synthase (n-C14:0) (rxn09109), EC 2.7.8.5
   Glycerol-3-phosphate + CDP-1,2-ditetradecanoylglycerol ⇌ CMP + Phosphatidylglycerophosphate ditetradecanoyl  (cytosol)

55. Lysophospholipase L1 (2-acylglycerophosphotidate, n-C14:0) (periplasm) (rxn08797), EC 3.1.1.5
   H2O + 1-tetradecanoyl-sn-glycerol 3-phosphate → H+ + Glycerol-3-phosphate + Myristic acid  (cytosol)

56. glycerol-3-phosphate acyltransferase (C16:0) (rxn08549), EC 2.3.1.15
   Glycerol-3-phosphate + Palmitoyl-ACP → ACP + 1-hexadecanoyl-sn-glycerol 3-phosphate  (cytosol)

57. Lysophospholipase L1 (2-acylglycerophosphotidate, n-C16:0) (periplasm) (rxn08799), EC 3.1.1.5
   H2O + 1-hexadecanoyl-sn-glycerol 3-phosphate → H+ + Glycerol-3-phosphate + Palmitate  (cytosol)

58. glycerol-3-phosphate acyltransferase (C16:1) (rxn08550), EC 2.3.1.15
   Glycerol-3-phosphate + Hexadecenoyl-ACP → ACP + 1-hexadec-9-enoyl-sn-glycerol 3-phosphate  (cytosol)

59. 1-hexadec-7-enoyl-sn-glycerol 3-phosphate O-acyltransferase (n-C16:1) (rxn08087), EC 2.3.1.51
   Hexadecenoyl-ACP + 1-hexadec-9-enoyl-sn-glycerol 3-phosphate → ACP + 1,2-dihexadec-9-enoyl-sn-glycerol 3-phosphate  (cytosol)

60. CDP-diacylglycerol synthetase (n-C16:1) (rxn08310), EC 2.7.7.41
   CTP + 1,2-dihexadec-9-enoyl-sn-glycerol 3-phosphate ⇌ PPi + CDP-1,2-dihexadec-9-enoylglycerol  (cytosol)

61. Phosphatidylglycerol synthase (n-C16:1) (rxn09112), EC 2.7.8.5
   Glycerol-3-phosphate + CDP-1,2-dihexadec-9-enoylglycerol ⇌ CMP + Phosphatidylglycerophosphate dihexadec-9-enoyl  (cytosol)

62. Lysophospholipase L1 (2-acylglycerophosphotidate, n-C16:1) (periplasm) (rxn08800), EC 3.1.1.5
   H2O + 1-hexadec-9-enoyl-sn-glycerol 3-phosphate → H+ + Glycerol-3-phosphate + hexadecenoate  (cytosol)

63. glycerol-3-phosphate acyltransferase (C18:0) (rxn08551), EC 2.3.1.15
   Glycerol-3-phosphate + Octadecanoyl-ACP → ACP + 1-octadecanoyl-sn-glycerol 3-phosphate  (cytosol)

64. 1-octadecanoyl-sn-glycerol 3-phosphate O-acyltransferase (n-C18:0) (rxn08088), EC 2.3.1.51
   Octadecanoyl-ACP + 1-octadecanoyl-sn-glycerol 3-phosphate → ACP + 1,2-dioctadecanoyl-sn-glycerol 3-phosphate  (cytosol)

65. Lysophospholipase L1 (2-acylglycerophosphotidate, n-C18:0) (periplasm) (rxn08801), EC 3.1.1.5
   H2O + 1-octadecanoyl-sn-glycerol 3-phosphate → H+ + Glycerol-3-phosphate + ocdca  (cytosol)

66. Phosphatidylglycerol synthase (n-C14:1) (rxn09110), EC 2.7.8.5
   Glycerol-3-phosphate + CDP-1,2-ditetradec-7-enoylglycerol ⇌ CMP + Phosphatidylglycerophosphate ditetradec-7-enoyl  (cytosol)

67. Phosphatidylglycerol synthase (n-C16:0) (rxn09111), EC 2.7.8.5
   Glycerol-3-phosphate + CDP-1,2-dihexadecanoylglycerol → CMP + Phosphatidylglycerophosphate dihexadecanoyl  (cytosol)

68. Phosphatidylglycerol synthase (n-C18:1) (rxn09114), EC 2.7.8.5
   Glycerol-3-phosphate + CDP-1,2-dioctadec-11-enoylglycerol ⇌ CMP + Phosphatidylglycerophosphate dioctadec-11-enoyl  (cytosol)

69. myristoyl-glycerol-3-phosphate O-acyltransferase (rxn10203), EC 2.3.1.15
   Glycerol-3-phosphate + Myristoyl-CoA → CoA + 1-tetradecanoyl-sn-glycerol 3-phosphate  (cytosol)

70. myristoyl-1-acylglycerol-3-phosphate O-acyltransferase (rxn10212), EC 2.3.1.51
   Myristoyl-CoA + 1-tetradecanoyl-sn-glycerol 3-phosphate → CoA + 1,2-ditetradecanoyl-sn-glycerol 3-phosphate  (cytosol)

71. isoheptadecanoyl-glycerol-3-phosphate O-acyltransferase (rxn10205), EC 2.3.1.15
   Glycerol-3-phosphate + fa11coa → CoA + 1-isoheptadecanoyl-sn-glycerol 3-phosphate  (cytosol)

72. isoheptadecanoyl-1-acylglycerol-3-phosphate O-acyltransferase (rxn10214), EC 2.3.1.51
   fa11coa + 1-isoheptadecanoyl-sn-glycerol 3-phosphate → CoA + 1,2-diisoheptadecanoyl-sn-glycerol 3-phosphate  (cytosol)

73. isoheptadecanoyl-phosphatidate cytidylyltransferase (rxn10220), EC 2.7.7.41
   CTP + 1,2-diisoheptadecanoyl-sn-glycerol 3-phosphate ⇌ PPi + CDP-1,2-diisoheptadecanoylglycerol  (cytosol)

74. isoheptadecanoyl-CDPdiacylglycerol:sn-glycerol-3-phosphate 3-phosphatidyltransferase (rxn10259), EC 2.7.8.5
   Glycerol-3-phosphate + CDP-1,2-diisoheptadecanoylglycerol → CMP + Diisoheptadecanoylphosphatidylglycerophosphate  (cytosol)

75. anteisoheptadecanoyl-glycerol-3-phosphate O-acyltransferase (rxn10206), EC 2.3.1.15
   Glycerol-3-phosphate + fa12coa → CoA + 1-anteisoheptadecanoyl-sn-glycerol 3-phosphate  (cytosol)

76. anteisoheptadecanoyl-1-acylglycerol-3-phosphate O-acyltransferase (rxn10215), EC 2.3.1.51
   fa12coa + 1-anteisoheptadecanoyl-sn-glycerol 3-phosphate → CoA + 1,2-dianteisoheptadecanoyl-sn-glycerol 3-phosphate  (cytosol)

77. anteisoheptadecanoyl-phosphatidate cytidylyltransferase (rxn10221), EC 2.7.7.41
   CTP + 1,2-dianteisoheptadecanoyl-sn-glycerol 3-phosphate ⇌ PPi + CDP-1,2-dianteisoheptadecanoylglycerol  (cytosol)

78. anteisoheptadecanoyl-CDPdiacylglycerol:sn-glycerol-3-phosphate 3-phosphatidyltransferase (rxn10260), EC 2.7.8.5
   Glycerol-3-phosphate + CDP-1,2-dianteisoheptadecanoylglycerol → CMP + Dianteisoheptadecanoylphosphatidylglycerophosphate  (cytosol)

79. isotetradecanoyl-glycerol-3-phosphate O-acyltransferase (rxn10207), EC 2.3.1.15
   Glycerol-3-phosphate + fa1coa → CoA + 1-isotetradecanoyl-sn-glycerol 3-phosphate  (cytosol)

80. isotetradecanoyl-1-acylglycerol-3-phosphate O-acyltransferase (rxn10216), EC 2.3.1.51
   fa1coa + 1-isotetradecanoyl-sn-glycerol 3-phosphate → CoA + 1,2-diisotetradecanoyl-sn-glycerol 3-phosphate  (cytosol)

81. isotetradecanoyl-phosphatidate cytidylyltransferase (rxn10222), EC 2.7.7.41
   CTP + 1,2-diisotetradecanoyl-sn-glycerol 3-phosphate ⇌ PPi + CDP-1,2-diisotetradecanoylglycerol  (cytosol)

82. isotetradecanoyl-CDPdiacylglycerol:sn-glycerol-3-phosphate 3-phosphatidyltransferase (rxn10261), EC 2.7.8.5
   Glycerol-3-phosphate + CDP-1,2-diisotetradecanoylglycerol → CMP + Diisotetradecanoylphosphatidylglycerophosphate  (cytosol)

83. isopentadecanoyl-glycerol-3-phosphate O-acyltransferase (rxn10208), EC 2.3.1.15
   Glycerol-3-phosphate + fa3coa → CoA + 1-isopentadecanoyl-sn-glycerol 3-phosphate  (cytosol)

84. isopentadecanoyl-1-acylglycerol-3-phosphate O-acyltransferase (rxn10217), EC 2.3.1.51
   fa3coa + 1-isopentadecanoyl-sn-glycerol 3-phosphate → CoA + 1,2-diisopentadecanoyl-sn-glycerol 3-phosphate  (cytosol)

85. isopentadecanoyl-phosphatidate cytidylyltransferase (rxn10223), EC 2.7.7.41
   CTP + 1,2-diisopentadecanoyl-sn-glycerol 3-phosphate ⇌ PPi + CDP-1,2-diisopentadecanoylglycerol  (cytosol)

86. isopentadecanoyl-CDPdiacylglycerol:sn-glycerol-3-phosphate 3-phosphatidyltransferase (rxn10262), EC 2.7.8.5
   Glycerol-3-phosphate + CDP-1,2-diisopentadecanoylglycerol → CMP + Diisopentadecanoylphosphatidylglycerophosphate  (cytosol)

87. anteisopentadecanoyl-glycerol-3-phosphate O-acyltransferase (rxn10209), EC 2.3.1.15
   Glycerol-3-phosphate + fa4coa → CoA + 1-anteisopentadecanoyl-sn-glycerol 3-phosphate  (cytosol)

88. anteisopentadecanoyl-1-acylglycerol-3-phosphate O-acyltransferase (rxn10218), EC 2.3.1.51
   fa4coa + 1-anteisopentadecanoyl-sn-glycerol 3-phosphate → CoA + 1,2-dianteisopentadecanoyl-sn-glycerol 3-phosphate  (cytosol)

89. anteisopentadecanoyl-phosphatidate cytidylyltransferase (rxn10224), EC 2.7.7.41
   CTP + 1,2-dianteisopentadecanoyl-sn-glycerol 3-phosphate ⇌ PPi + CDP-1,2-dianteisopentadecanoylglycerol  (cytosol)

90. anteisopentadecanoyl-CDPdiacylglycerol:sn-glycerol-3-phosphate 3-phosphatidyltransferase (rxn10263), EC 2.7.8.5
   Glycerol-3-phosphate + CDP-1,2-dianteisopentadecanoylglycerol → CMP + Dianteisopentadecanoylphosphatidylglycerophosphate  (cytosol)

91. isohexadecanoyl-glycerol-3-phosphate O-acyltransferase (rxn10210), EC 2.3.1.15
   Glycerol-3-phosphate + fa6coa → CoA + 1-isohexadecanoyl-sn-glycerol 3-phosphate  (cytosol)

92. isohexadecanoyl-1-acylglycerol-3-phosphate O-acyltransferase (rxn10219), EC 2.3.1.51
   fa6coa + 1-isohexadecanoyl-sn-glycerol 3-phosphate → CoA + 1,2-diisohexadecanoyl-sn-glycerol 3-phosphate  (cytosol)

93. isohexadecanoyl-phosphatidate cytidylyltransferase (rxn10225), EC 2.7.7.41
   CTP + 1,2-diisohexadecanoyl-sn-glycerol 3-phosphate ⇌ PPi + CDP-1,2-diisohexadecanoylglycerol  (cytosol)

94. isohexadecanoyl-CDPdiacylglycerol:sn-glycerol-3-phosphate 3-phosphatidyltransferase (rxn10264), EC 2.7.8.5
   Glycerol-3-phosphate + CDP-1,2-diisohexadecanoylglycerol → CMP + Diisohexadecanoylphosphatidylglycerophosphate  (cytosol)

95. fatty-acid-CoA ligase (octadecanoate transport via vectoral Co-A coupling) (rxn08454), EC 6.2.1.3
   ATP + CoA + H+ + ocdca → PPi + AMP + strcoa  (cytosol)

96. fatty-acid-CoA ligase (hexadecenoate transport via vectoral Co-A coupling) (rxn08453), EC 6.2.1.3
   ATP + CoA + H+ + hexadecenoate → PPi + AMP + Hexadecenoyl-CoA  (cytosol)

97. palmitoyl-1-acylglycerol-3-phosphate O-acyltransferase (rxn10211), EC 2.3.1.51
   Palmitoyl-CoA + 1-hexadecanoyl-sn-glycerol 3-phosphate → CoA + 1,2-dihexadecanoyl-sn-glycerol 3-phosphate  (cytosol)

98. CDP-diacylglycerol synthetase (n-C16:0) (rxn08309), EC 2.7.7.41
   CTP + 1,2-dihexadecanoyl-sn-glycerol 3-phosphate ⇌ PPi + CDP-1,2-dihexadecanoylglycerol  (cytosol)

99. fatty-acid-CoA ligase (dodecanoate transport via vectoral Co-A coupling) (rxn08449), EC 6.2.1.3
   ATP + CoA + H+ + ddca → PPi + AMP + Lauroyl-CoA  (cytosol)

100. fatty-acid-CoA ligase (octadecenoate transport via vectoral Co-A coupling) (rxn08455), EC 6.2.1.3
   ATP + CoA + H+ + octadecenoate → PPi + AMP + Octadecenoyl-CoA  (cytosol)

101. Lysophospholipase L1 (2-acylglycerophosphotidate, n-C14:1) (periplasm) (rxn08798), EC 3.1.1.5
   H2O + 1-tetradec-7-enoyl-sn-glycerol 3-phosphate → H+ + Glycerol-3-phosphate + tetradecenoate  (cytosol)

102. fatty-acid-CoA ligase (tetradecenoate transport via vectoral Co-A coupling) (rxn08451), EC 6.2.1.3
   ATP + CoA + H+ + tetradecenoate → PPi + AMP + Tetradecenoyl-CoA  (cytosol)

103. CDP-diacylglycerol synthetase (n-C18:1) (rxn08312), EC 2.7.7.41
   CTP + 1,2-dioctadec-11-enoyl-sn-glycerol 3-phosphate ⇌ PPi + CDP-1,2-dioctadec-11-enoylglycerol  (cytosol)

104. CDP-diacylglycerol synthetase (n-C14:1) (rxn08308), EC 2.7.7.41
   CTP + 1,2-ditetradec-7-enoyl-sn-glycerol 3-phosphate ⇌ PPi + CDP-1,2-ditetradec-7-enoylglycerol  (cytosol)

105. biotin-carboxyl-carrier-protein:carbon-dioxide ligase (ADP-forming) (rxn06672), EC 6.3.4.14
   ATP + H2CO3 + Holo-[carboxylase] ⇌ ADP + Phosphate + H+ + Carboxybiotin-carboxyl-carrier protein  (cytosol)

106. D-glucose O-acetyltransferase (rxn08607), EC 2.3.1.79
   Acetyl-CoA + D-Glucose → CoA + 6-Acetyl-D-glucose  (cytosol)

107. acetyl-CoA:phosphinothricin N-acetyltransferase (rxn14279), EC 2.3.1.183
   Acetyl-CoA + Phosphinothricin ⇌ CoA + N-Acetylphinothricin  (cytosol)

108. 10-Formyltetrahydrofolate:L-glutamate ligase (ADP-forming) (rxn01210), EC 6.3.2.12, 6.3.2.17
   ATP + L-Glutamate + 10-Formyltetrahydrofolate → ADP + Phosphate + H+ + 10-Formyl-THF-L-glutamate  (cytosol)

109. 10-Formyltetrahydrofolyl L-glutamate:L-glutamate gamma-ligase (rxn06882), EC 6.3.2.17
   ATP + L-Glutamate + 10-Formyl-THF-L-glutamate → ADP + Phosphate + H+ + 10-Formyl-THF-polyglutamate  (cytosol)

110. Aromatic-amino-acid:2-oxoglutarate aminotransferase (rxn02236), EC 2.6.1.57
   L-Glutamate + Aromatic oxo acid → 2-Oxoglutarate + 3 H+ + Aromatic amino acid  (cytosol)

111. 4-Hydroxy-L-glutamate:2-oxoglutarate aminotransferase (rxn02339), EC 2.6.1.23, 2.6.1.1
   2-Oxoglutarate + 4-Hydroxy-L-glutamate ⇌ L-Glutamate + 4-Hydroxy-2-oxoglutarate  (cytosol)

112. L-Glutamate:ferredoxin oxidoreductase (transaminating) (rxn05760), EC 1.4.7.1
   2 L-Glutamate + Oxidizedferredoxin ⇌ 2-Oxoglutarate + L-Glutamine + 2 H+ + Reducedferredoxin  (cytosol)

113. Oxalosuccinate:NADP+ oxidoreductase (decarboxylating) (rxn05794), EC 1.1.1.42
   NADPH + CO2 + 2-Oxoglutarate → NADP + 2 H+ + Oxalosuccinate  (cytosol)

114. 2-oxoglutarate synthase (rev) (rxn05939), EC 1.2.7.3
   CO2 + H+ + Succinyl-CoA + Reducedferredoxin ⇌ CoA + 2-Oxoglutarate + Oxidizedferredoxin  (cytosol)

115. rxn11732, EC 1.1.1.95
   NADH + 2-Oxoglutarate + H+ → NAD + 2-Hydroxyglutarate  (cytosol)

116. D-Lysine:2-oxoglutarate aminotransferase (rxn11943), EC 2.6.1.21
   2-Oxoglutarate + D-Lysine ⇌ L-Glutamate + 2-Oxo-6-aminocaproate  (cytosol)

117. Reduced ferredoxin:H+ oxidoreductase (rxn05759), EC 1.12.7.2
   2 Oxidizedferredoxin + H2 → 2 H+ + 2 Reducedferredoxin  (cytosol)

118. Ferredoxin:NADP+ oxidoreductase (rxn05937), EC 1.18.1.2
   NADP + H+ + Reducedferredoxin ⇌ NADPH + Oxidizedferredoxin  (cytosol)

119. 2-oxobutanoate:ferredoxin 2-oxidoreductase (CoA-propionylating) (rxn05940), EC 1.2.7.1, 1.2.7.2
   CoA + 2-Oxobutyrate + Oxidizedferredoxin ⇌ CO2 + H+ + Propionyl-CoA + Reducedferredoxin  (cytosol)

120. Ferredoxin:NAD oxidoreductase (rxn06990), EC 1.18.1.3
   NADH + Oxidizedferredoxin → NAD + H+ + Reducedferredoxin  (cytosol)

121. Phosphoenolpyruvate:protein-L-histidine N-pros-phosphotransferase (rxn06200), EC 2.7.3.9
   Pyruvate + H+ + Protein N-pros-phosphohistidine → Phosphoenolpyruvate + Protein histidine  (cytosol)

122. CTP:pyruvate O2-phosphotransferase (rxn00411), EC 2.7.1.40
   Phosphoenolpyruvate + CDP → Pyruvate + CTP  (cytosol)

123. PDH2 (rxn10951), EC 1.2.7.1
   CoA + Pyruvate + FMN + H+ → CO2 + Acetyl-CoA + FMNH2  (cytosol)

124. TMDSf (rxn11007), EC 2.1.1.45
   5-10-Methylenetetrahydrofolate + dUMP + FMNH2 ⇌ FMN + Tetrahydrofolate + dTMP  (cytosol)

125. 5,6,7,8-Tetrahydrofolate:NAD+ oxidoreductase (rxn00685), EC 1.5.1.3
   NAD + Tetrahydrofolate → NADH + 3 H+ + Folate  (cytosol)

126. 5,6,7,8-Tetrahydrofolate:NADP+ oxidoreductase (rxn00687), EC 1.5.1.3
   NADP + Tetrahydrofolate → NADPH + 3 H+ + Folate  (cytosol)

127. 4-oxalcitromalate aldolase (rxn12707), EC 4.1.3.17
   4-oxalcitromalate ⇌ Pyruvate + Oxaloacetate  (cytosol)

128. rxn90004, EC 2.7.1.40
   Pyruvate + dCTP ⇌ Phosphoenolpyruvate + dCDP  (cytosol)

129. UTP:pyruvate O2-phosphotransferase (rxn00460), EC 2.7.1.40
   UDP + Phosphoenolpyruvate → Pyruvate + UTP  (cytosol)

130. rxn90005, EC 2.7.1.40
   Pyruvate + TTP ⇌ Phosphoenolpyruvate + dTDP  (cytosol)

131. ITP:pyruvate O2-phosphotransferase (rxn00517), EC 2.7.1.40
   Phosphoenolpyruvate + IDP → Pyruvate + ITP  (cytosol)

132. ITP:D-fructose-6-phosphate 1-phosphotransferase (rxn00557), EC 2.7.1.11
   ITP + D-fructose-6-phosphate → IDP + D-fructose-1,6-bisphosphate  (cytosol)

133. adentylate kinase (ITP) (rxn08067), EC 2.7.4.3
   AMP + ITP ⇌ ADP + IDP  (cytosol)

134. ITP:Sedoheptulose 7-phosphate 1-phosphotransferase (rxn01348), EC 2.7.1.11
   ITP + Sedoheptulose7-phosphate → IDP + Sedoheptulose 1,7-bisphosphate  (cytosol)

135. UTP:D-fructose-6-phosphate 1-phosphotransferase (rxn00556), EC 2.7.1.11
   UTP + D-fructose-6-phosphate → UDP + D-fructose-1,6-bisphosphate  (cytosol)

136. UTP:Sedoheptulose 7-phosphate 1-phosphotransferase (rxn01347), EC 2.7.1.11
   UTP + Sedoheptulose7-phosphate → UDP + Sedoheptulose 1,7-bisphosphate  (cytosol)

137. UDP-N-acetylglucosamine diphosphorylase (rxn09486), EC 2.7.7.23
   UTP + N-Acetyl-D-glucosamine1-phosphate ⇌ PPi + UDP-N-acetyl-D-galactosamine  (cytosol)

138. UDP-N-acetyl-D-galactosamine pyrophosphohydrolase (periplasm) (rxn09340), EC 3.6.1.45
   H2O + UDP-N-acetyl-D-galactosamine → UMP + N-Acetyl-D-galactosamine 1-phosphate  (cytosol)

139. UDPMurAc(oyl-L-Ala-D-gamma-Glu-L-Lys-D-Ala-D-Ala):undecaprenyl- (rxn03902), EC 2.7.8.13
   Undecaprenylphosphate + UDP-N-acetylmuramoyl-L-alanyl-D-glutamyl-L-lysyl-D-alanyl-D-alanine ⇌ UMP + N-acetylmuramoyl-L-alanyl-D-glutamyl-L-lysyl-D-alanyl-D-alanine-diphosphoundecaprenol  (cytosol)

140. UDP-N-acetylglucosamine-N-acetylmuramyl-(pentapeptide)pyrophosphoryl-undecaprenol N-acetylglucosamine transferase (rxn03405), EC 2.4.1.227
   UDP-N-acetylglucosamine + N-acetylmuramoyl-L-alanyl-D-glutamyl-L-lysyl-D-alanyl-D-alanine-diphosphoundecaprenol ⇌ UDP + Undecaprenyl-diphospho-N-acetylmuramoyl-(N-acetylglucosamine)-L-alanyl-D-glutamyl-L-lysyl-D-alanyl-D-alanine  (cytosol)

141. Undecaprenyl-diphospho-N-acetylmuramoyl-(N-acetylglucosamine)- (rxn03406), EC 6.3.1.2
   ATP + NH3 + Undecaprenyl-diphospho-N-acetylmuramoyl-(N-acetylglucosamine)-L-alanyl-D-glutamyl-L-lysyl-D-alanyl-D-alanine → ADP + Phosphate + H+ + Undecaprenyl-diphospho-N-acetylmuramoyl-(N-acetylglucosamine)-L-alanyl-D-glutaminyl-L-lysyl-D-alanyl-D-alanine  (cytosol)

142. L-aspartate:NAD+ oxidoreductase (deaminating) (rxn04952), EC 1.4.1.21
   NADH + NH3 + Oxaloacetate + H+ → H2O + NAD + L-Aspartate  (cytosol)